# RNA processing > RNA modification > tRNA methylation > tRNA guanosine-methyltransferase (TRM1)

Organism: Miscanthus sinensis
Source: MapMan bin assignment (PLAZA 5.0)

Genes assigned to this bin (4):
- Misin01G403100
- Misin02G411500
- Misin08G019500
- Misin13G102400

Identifier: 16.5.7.6
Parent bin: RNA processing > RNA modification > tRNA methylation
